MapMan bin: Photosynthesis > photophosphorylation > ATP synthase complex > membrane CF0 subcomplex > subunit b_
Species: Elaeis guineensis
Database: MapMan bin assignment (PLAZA 5.0)
Identifier: 1.1.9.1.3
Parent bin: Photosynthesis > photophosphorylation > ATP synthase complex > membrane CF0 subcomplex

Genes assigned to this bin (1):
- p5.00_sc00130_p0033
